Organism: Corallococcus aberystwythensis. Proteins placed by automatic annotation (unreviewed entries).

Sub-pathway: L-isoleucine from 2-oxobutanoate
Step 4 of 4: branched-chain-amino-acid transaminase (EC 2.6.1.42). Genes: ilvE (D7W81_06810, A0A3A8R9A1)
  L-isoleucine + 2-oxoglutarate = (S)-3-methyl-2-oxopentanoate + L-glutamate [RHEA:24801]
  L-valine + 2-oxoglutarate = 3-methyl-2-oxobutanoate + L-glutamate [RHEA:24813]
  L-leucine + 2-oxoglutarate = 4-methyl-2-oxopentanoate + L-glutamate [RHEA:18321]

Pathway: L-isoleucine biosynthesis (amino-acid biosynthesis) in Corallococcus aberystwythensis.
